Organism: Sneathiella chungangensis. Proteins placed by automatic annotation (unreviewed entries).

Sub-pathway: 3-deoxy-D-manno-octulosonate from D-ribulose 5-phosphate
Step 2 of 3: 3-deoxy-8-phosphooctulonate synthase (EC 2.5.1.55). Genes: kdsA (GQF03_01285, A0A845M9B1)
  D-arabinose 5-phosphate + phosphoenolpyruvate + H2O = 3-deoxy-alpha-D-manno-2-octulosonate-8-phosphate + phosphate [RHEA:14053]

Pathway: 3-deoxy-D-manno-octulosonate biosynthesis (carbohydrate biosynthesis) in Sneathiella chungangensis.
